Glycine Biosynthesis (SMP0391427)

Organism: Bacteroides sp. D22
Category: Metabolite Pathway / Metabolic
Propagated by homology from SMP0000828

Description
Glycine biosynthesis is dependent on L-serine. L-serine is enters the cell through transporters (serine / threonine:H+ symporter TdcC, serine/threonine: Na symporter , serine:H+ symporter SdaC) and then proceeds through reversible reaction with a tetrahydrofolic acid through a serine hydroxymethyltransferase enzyme in order to produce glycine, 5,10-methylene tetrahydrofolate and water. 5,10-methylene tetrahydrofolate is a major source of one-carbon units used in other metabolic pathways.

Reactions among these elements
1. L-Serine + Tetrahydrofolic acid => Water + Glycine + 5,10-Methylene-THF; catalysed by Serine hydroxymethyltransferase

Proteins
Transporter; Serine hydroxymethyltransferase

Genes in the diagram
HMPREF0106_01344, HMPREF0106_01630, HMPREF0106_00042, glyA

Compounds and other labels in the diagram
5,10-Methylene-THF; Glycine; Hydrogen Ion; L-Serine; Protein; Sodium; Tetrahydrofolic acid; Water